Molybdopterin biosynthesis in Haloechinothrix alba

Class: Cofactor biosynthesis. Proteins placed by automatic annotation (unreviewed entries).

Member: molybdopterin molybdotransferase (EC 2.10.1.1). Genes: SAMN06265360_102226 (A0A238VG29), SAMN06265360_11052 (A0A238XCB4), SAMN06265360_11675 (A0A238YP39), SAMN06265360_11674 (A0A238YQV0)
  adenylyl-molybdopterin + molybdate = Mo-molybdopterin + AMP + H(+) [RHEA:35047]
Member: GTP 3',8-cyclase (EC 4.1.99.22). Genes: moaA (SAMN06265360_106163, A0A238WHT5)
  GTP + AH2 + S-adenosyl-L-methionine = (8S)-3',8-cyclo-7,8-dihydroguanosine 5'-triphosphate + 5'-deoxyadenosine + L-methionine + A + H(+) [RHEA:49576]
Member: cyclic pyranopterin monophosphate synthase (EC 4.6.1.17). Genes: moaC (SAMN06265360_11071, A0A238XBJ6)
  (8S)-3',8-cyclo-7,8-dihydroguanosine 5'-triphosphate = cyclic pyranopterin phosphate + diphosphate [RHEA:49580]
Other members. Genes: SAMN06265360_11072 (A0A238XBK2)
